Organism: Paenimyroides viscosum. Proteins placed by automatic annotation (unreviewed entries).

Member: ribonucleoside-diphosphate reductase (EC 1.17.4.1). Genes: EG242_03255 (A0A3P1B5F0)
  a 2'-deoxyribonucleoside 5'-diphosphate + [thioredoxin]-disulfide + H2O = a ribonucleoside 5'-diphosphate + [thioredoxin]-dithiol [RHEA:23252]
Other members. Genes: EG242_03260 (A0A3P1B553)

Pathway: DNA replication (genetic information processing) in Paenimyroides viscosum.
